A KEGG organism pathway
Organism: Sulfuracidifex metallicus (Prokaryotes > Archaea > Thermoproteota > Sulfuracidifex)
Derived from the reference map by orthology, which does not show that the pathway is active here.

Reactions:
- Benzoyl phosphate => Benzoate. Benzoyl phosphate + H2O <=> Benzoate + Orthophosphate (R01421, EC 3.6.1.7). Catalysed by acylphosphatase: RQ359_000794.
- 4-Hydroxyphenylglyoxylate => 4-Hydroxybenzaldehyde. 4-Hydroxyphenylglyoxylate <=> 4-Hydroxybenzaldehyde + CO2 (R02672, EC 4.1.1.7). Catalysed by benzoylformate decarboxylase: RQ359_001979.
- alpha-Oxo-benzeneacetic acid => Benzaldehyde. alpha-Oxo-benzeneacetic acid <=> Benzaldehyde + CO2 (R01764, EC 4.1.1.7). Catalysed by benzoylformate decarboxylase: RQ359_001979.
- Phenol => 4-Hydroxybenzoate. 4-Hydroxybenzoate <=> Phenol + CO2 (R01238, EC 4.1.1.61). Catalysed by flavin prenyltransferase: RQ359_000406.

This pathway is Aminobenzoate degradation - Sulfuracidifex metallicus.
KEGG pathway smet00627
Class: Metabolism > Xenobiotics biodegradation and metabolism
